Glyoxylate and dicarboxylate metabolism in Echinicola vietnamensis DSM 17526
Subsystem of EMBL GEMs Echinicola vietnamensis DSM 17526, a genome-scale metabolic model of Echinicola vietnamensis DSM 17526. It holds 3 reactions and 3 genes.
The model file names no subsystems; reactions are grouped by the subsystem or pathway that their identifiers have in BiGG, VMH, KEGG or MetaCyc, so a group may be only a fragment of its pathway.

- Glycolate + O2 -> Glyoxylate + Hydrogen peroxide in the cytosol. Glycolate oxidase (EC 1.1.3.15), no gene assigned.
- Glyoxylate + H2O + NAD+ -> 2 H+ + NADH + Oxalate in the cytosol. Glyoxylate oxidase, encoded by WP_015264333.1 or WP_015265326.1.
- Glycine + H2O + O2 -> Glyoxylate + Hydrogen peroxide + Ammonium in the cytosol. Glycine oxidase (EC 1.4.3.19, 1.4.3.3), encoded by WP_015266619.1.